Cellular respiration > oxidative phosphorylation > cytochrome c > CCM cytochrome c maturation system (system I) > heme chaperone (CcmE)
Setaria italica, MapMan bin assignment (PLAZA 5.0)

Identifier: 2.4.4.2.2
Parent bin: Cellular respiration > oxidative phosphorylation > cytochrome c > CCM cytochrome c maturation system (system I)

Genes assigned to this bin (1):
- Seita.9G336900
